Nucleotide salvage pathway in Streptococcus danieliae NM51 B2 22
Subsystem of AGORA2 Streptococcus danieliae NM51 B2 22, a genome-scale metabolic model of Streptococcus danieliae NM51 B2 22, version 2.01. It holds 4 reactions and 4 genes.

- Adenine + 5-Phospho-alpha-D-ribose 1-diphosphate -> AMP + Diphosphate in the cytosol. Adenine Phosphoribosyltransferase (EC 2.4.2.7, 2.4.2.8), encoded by Streptococcus_danieliae_NM51_B2_22.RAST.CDS.530. Rhea 16612; KEGG R00190; MetaNetX MNXR95482.
- Guanine + 5-Phospho-alpha-D-ribose 1-diphosphate -> GMP + Diphosphate in the cytosol. Guanine Phosphoribosyltransferase (EC 2.4.2.22, 2.4.2.7, 2.4.2.8), encoded by Streptococcus_danieliae_NM51_B2_22.RAST.CDS.781. Rhea 25427; KEGG R01229; MetaNetX MNXR100409.
- Hypoxanthine + 5-Phospho-alpha-D-ribose 1-diphosphate -> IMP + Diphosphate in the cytosol. Hypoxanthine Phosphoribosyltransferase (Hypoxanthine) (EC 2.4.2.8), encoded by Streptococcus_danieliae_NM51_B2_22.RAST.CDS.781. Rhea 17976; KEGG R01132; MetaNetX MNXR100752.
- 5-Phospho-alpha-D-ribose 1-diphosphate + uracil -> Diphosphate + UMP in the cytosol. uracil phosphoribosyltransferase (EC 2.4.2.9), encoded by (Streptococcus_danieliae_NM51_B2_22.RAST.CDS.990 or Streptococcus_danieliae_NM51_B2_22.RAST.CDS.458) and Streptococcus_danieliae_NM51_B2_22.RAST.CDS.990. KEGG R00966; MetaNetX MNXR105142.

Genes: Streptococcus_danieliae_NM51_B2_22.RAST.CDS.530, Streptococcus_danieliae_NM51_B2_22.RAST.CDS.781, Streptococcus_danieliae_NM51_B2_22.RAST.CDS.990, Streptococcus_danieliae_NM51_B2_22.RAST.CDS.458